Vitamin B6 metabolism - Algoriphagus halophilus
KEGG pathway ahap00750
Organism: Algoriphagus halophilus (Prokaryotes > Bacteria > Bacteroidota > Algoriphagus)
The steps and any description are KEGG's general ones. This genome's genes are matched to them by orthology.
Only part of this genome's gene assignments is listed here.
Class: Metabolism > Metabolism of cofactors and vitamins

[Reactions]
- Pyridoxine phosphate => Pyridoxal phosphate. Pyridoxine phosphate + Oxygen <=> Hydrogen peroxide + Pyridoxal phosphate (R00278, EC 1.4.3.5). Catalysed by pyridoxamine 5'-phosphate oxidase: pdxH (V8V91_01325).
- O-Phospho-4-hydroxy-L-threonine => 4-Hydroxy-L-threonine. O-Phospho-4-hydroxy-L-threonine + H2O <=> 4-Hydroxy-L-threonine + Orthophosphate (R05086, EC 4.2.3.1). Catalysed by threonine synthase: thrC (V8V91_11940).
- Pyridoxine <=> Pyridoxal. Pyridoxine + Oxygen <=> Pyridoxal + Hydrogen peroxide (R01711, EC 1.4.3.5). Catalysed by pyridoxamine 5'-phosphate oxidase: pdxH.
- Pyridoxamine phosphate => Pyridoxal phosphate. Pyridoxamine phosphate + H2O + Oxygen <=> Pyridoxal phosphate + Ammonia + Hydrogen peroxide (R00277, EC 1.4.3.5). Catalysed by pyridoxamine 5'-phosphate oxidase: pdxH.
- Pyridoxamine <=> Pyridoxal. Pyridoxamine + H2O + Oxygen <=> Pyridoxal + Ammonia + Hydrogen peroxide (R01710, EC 1.4.3.5). Catalysed by pyridoxamine 5'-phosphate oxidase: pdxH.
